One subsystem of AGORA2 Bacillus fordii DSM 16014, a genome-scale metabolic model of Bacillus fordii DSM 16014, version 2.01: 154 reactions and 37 genes (part 2 of 2).

79. 3-oxoacyl-[acyl-carrier-protein] synthase (n-C14:1), EC 2.3.1.41
   cis-dodec-5-enoyl-[acyl-carrier protein] (n-C12:1) + H+ + Malonyl-[acyl-carrier protein] => 3-oxo-cis-myristol-7-eoyl-[acyl-carrier protein] + acyl carrier protein + CO2  (cytosol)

80. 12mttritec2eACP[c][e]:nad[c]P+ oxidoreductase (A-specific), EC 1.3.1.10
   12-methyl-trans-tridec-2-enoyl-ACP + H+ + NADPH => 12-methyl-tridecanoyl-ACP + NADP+  (cytosol)
   Genes: g.29556.CDS.3575

81. 12-methyl-tridecanoyl-ACPmalonyl-[acyl-carrier-protein] C-acyltransferase (decarboxylating), EC 2.3.1.41
   12-methyl-tridecanoyl-ACP + H+ + Malonyl-[acyl-carrier protein] => 14-methyl-3-oxo-pentadecanoyl-ACP + acyl carrier protein + CO2  (cytosol)
   Genes: (g.29556.CDS.3845 or g.29556.CDS.4145) and g.29556.CDS.4689

82. 14-methyl-3-oxo-pentadecanoyl-ACPNADP+ oxidoreductase, EC 1.1.1.100
   14-methyl-3-oxo-pentadecanoyl-ACP + H+ + NADPH <=> 14-methyl-3-hydroxy-pentadecanoyl-ACP + NADP+  (cytosol)
   Genes: g.29556.CDS.4710 or g.29556.CDS.1481 or g.29556.CDS.2702 or g.29556.CDS.1474 or g.29556.CDS.4462 or g.29556.CDS.2965 or g.29556.CDS.3118 or g.29556.CDS.2814 or g.29556.CDS.102 or g.29556.CDS.4243 or g.29556.CDS.2154 or g.29556.CDS.1276 or g.29556.CDS.4644 or g.29556.CDS.379 or g.29556.CDS.4458 or g.29556.CDS.1560

83. 12-methyl-trans-tridec-2-enoyl-ACPNAD+ oxidoreductase (A-specific), EC 1.3.1.9
   12-methyl-trans-tridec-2-enoyl-ACP + H+ + NADH => 12-methyl-tridecanoyl-ACP + NAD+  (cytosol)
   Genes: g.29556.CDS.4218

84. enoyl-[acyl-carrier-protein] reductase (NADH) (n-C14:0), EC 1.3.1.9
   H+ + NADH + trans-Tetradec-2-enoyl-[acyl-carrier protein] => Myristoyl-ACP (n-C14:0ACP) + NAD+  (cytosol)
   Genes: g.29556.CDS.4218

85. 3-oxoacyl-[acyl-carrier-protein] synthase (n-C16:0), EC 2.3.1.41
   H+ + Malonyl-[acyl-carrier protein] + Myristoyl-ACP (n-C14:0ACP) => 3-Oxohexadecanoyl-[acyl-carrier protein] + acyl carrier protein + CO2  (cytosol)
   Genes: g.29556.CDS.4689 and (g.29556.CDS.3845 or g.29556.CDS.4145)

86. 3-oxoacyl-[acyl-carrier-protein] reductase (n-C16:0), EC 1.1.1.100
   3-Oxohexadecanoyl-[acyl-carrier protein] + H+ + NADPH <=> R-3-hydroxypalmitoyl-[acyl-carrier protein] + NADP+  (cytosol)
   Genes: g.29556.CDS.102 or g.29556.CDS.2814 or g.29556.CDS.3118 or g.29556.CDS.4243 or g.29556.CDS.4644 or g.29556.CDS.2154 or g.29556.CDS.1276 or g.29556.CDS.4458 or g.29556.CDS.379 or g.29556.CDS.1560 or g.29556.CDS.4710 or g.29556.CDS.1481 or g.29556.CDS.2702 or g.29556.CDS.4462 or g.29556.CDS.1474 or g.29556.CDS.2965

87. enoyl-[acyl-carrier-protein] reductase (NADPH) (n-C14:0), EC 1.3.1.10
   H+ + NADPH + trans-Tetradec-2-enoyl-[acyl-carrier protein] => Myristoyl-ACP (n-C14:0ACP) + NADP+  (cytosol)
   Genes: g.29556.CDS.3575

88. 14mtpentdec2eACP[c][e]:nad[c]P+ oxidoreductase (A-specific), EC 1.3.1.10
   14-methyl-trans-pentadec-2-enoyl-ACP + H+ + NADPH => 14-methyl-pentadecanoyl-ACP + NADP+  (cytosol)
   Genes: g.29556.CDS.3575

89. 14-methyl-trans-pentadec-2-enoyl-ACPNAD+ oxidoreductase (A-specific), EC 1.3.1.9
   14-methyl-trans-pentadec-2-enoyl-ACP + H+ + NADH => 14-methyl-pentadecanoyl-ACP + NAD+  (cytosol)
   Genes: g.29556.CDS.4218

90. enoyl-[acyl-carrier-protein] reductase (NADH) (n-C16:0), EC 1.3.1.9
   H+ + NADH + trans-Hexadec-2-enoyl-[acyl-carrier protein] => NAD+ + Palmitoyl-ACP (n-C16:0ACP)  (cytosol)
   Genes: g.29556.CDS.4218

91. 3-oxoacyl-[acyl-carrier-protein] synthase (n-C18:0), EC 2.3.1.41
   H+ + Malonyl-[acyl-carrier protein] + Palmitoyl-ACP (n-C16:0ACP) => 3-Oxooctadecanoyl-[acyl-carrier protein] + acyl carrier protein + CO2  (cytosol)
   Genes: (g.29556.CDS.3845 or g.29556.CDS.4145) and g.29556.CDS.4689

92. 3-oxoacyl-[acyl-carrier-protein] reductase (n-C18:0), EC 1.1.1.100
   3-Oxooctadecanoyl-[acyl-carrier protein] + H+ + NADPH <=> (R)-3-Hydroxyoctadecanoyl-[acyl-carrier protein] + NADP+  (cytosol)
   Genes: g.29556.CDS.2814 or g.29556.CDS.3118 or g.29556.CDS.102 or g.29556.CDS.4243 or g.29556.CDS.1276 or g.29556.CDS.2154 or g.29556.CDS.4644 or g.29556.CDS.379 or g.29556.CDS.4458 or g.29556.CDS.1560 or g.29556.CDS.4710 or g.29556.CDS.1481 or g.29556.CDS.2702 or g.29556.CDS.1474 or g.29556.CDS.4462 or g.29556.CDS.2965

93. enoyl-[acyl-carrier-protein] reductase (NADPH) (n-C16:0), EC 1.3.1.10
   H+ + NADPH + trans-Hexadec-2-enoyl-[acyl-carrier protein] => NADP+ + Palmitoyl-ACP (n-C16:0ACP)  (cytosol)
   Genes: g.29556.CDS.3575

94. enoyl-[acyl-carrier-protein] reductase (NADH) (n-C18:0), EC 1.3.1.9
   H+ + NADH + trans-octadec-2-enoyl-[acyl-carrier protein] => NAD+ + Octadecanoyl-ACP (n-C18:0ACP)  (cytosol)
   Genes: g.29556.CDS.4218

95. enoyl-[acyl-carrier-protein] reductase (NADPH) (n-C18:0), EC 1.3.1.10
   H+ + NADPH + trans-octadec-2-enoyl-[acyl-carrier protein] => NADP+ + Octadecanoyl-ACP (n-C18:0ACP)  (cytosol)
   Genes: g.29556.CDS.3575

96. enoyl-[acyl-carrier-protein] reductase (NADH) (n-C4:0), EC 1.3.1.9
   But-2-enoyl-[acyl-carrier protein] + H+ + NADH => Butyryl-ACP (n-C4:0ACP) + NAD+  (cytosol)
   Genes: g.29556.CDS.4218

97. 3-oxoacyl-[acyl-carrier-protein] synthase (n-C6:0), EC 2.3.1.41
   Butyryl-ACP (n-C4:0ACP) + H+ + Malonyl-[acyl-carrier protein] => 3-Oxohexanoyl-[acyl-carrier protein] + acyl carrier protein + CO2  (cytosol)
   Genes: g.29556.CDS.4689 and (g.29556.CDS.3845 or g.29556.CDS.4145)

98. 3-oxoacyl-[acyl-carrier-protein] reductase (n-C6:0), EC 1.1.1.100
   3-Oxohexanoyl-[acyl-carrier protein] + H+ + NADPH <=> (R)-3-Hydroxyhexanoyl-[acyl-carrier protein] + NADP+  (cytosol)
   Genes: g.29556.CDS.1481 or g.29556.CDS.2702 or g.29556.CDS.4710 or g.29556.CDS.2965 or g.29556.CDS.1474 or g.29556.CDS.4462 or g.29556.CDS.4243 or g.29556.CDS.3118 or g.29556.CDS.2814 or g.29556.CDS.102 or g.29556.CDS.4458 or g.29556.CDS.379 or g.29556.CDS.1560 or g.29556.CDS.1276 or g.29556.CDS.2154 or g.29556.CDS.4644

99. enoyl-[acyl-carrier-protein] reductase (NADPH) (n-C4:0), EC 1.3.1.10
   But-2-enoyl-[acyl-carrier protein] + H+ + NADPH => Butyryl-ACP (n-C4:0ACP) + NADP+  (cytosol)
   Genes: g.29556.CDS.3575

100. 4mtpent2eACP[c][e]:nad[c]P+ oxidoreductase (A-specific), EC 1.3.1.10
   4-methyl-trans-pent-2-enoyl-ACP + H+ + NADPH => 4-methyl-pentanoyl-ACP + NADP+  (cytosol)
   Genes: g.29556.CDS.3575

101. 4-methyl-pentanoyl-ACPmalonyl-[acyl-carrier-protein] C-acyltransferase (decarboxylating), EC 2.3.1.41
   4-methyl-pentanoyl-ACP + H+ + Malonyl-[acyl-carrier protein] => 6-methyl-3-oxo-heptanoyl-ACP + acyl carrier protein + CO2  (cytosol)
   Genes: g.29556.CDS.4689 and (g.29556.CDS.3845 or g.29556.CDS.4145)

102. 6-methyl-3-oxo-heptanoyl-ACPNADP+ oxidoreductase, EC 1.1.1.100
   6-methyl-3-oxo-heptanoyl-ACP + H+ + NADPH <=> 6-methyl-3-hydroxy-heptanoyl-ACP + NADP+  (cytosol)
   Genes: g.29556.CDS.102 or g.29556.CDS.3118 or g.29556.CDS.2814 or g.29556.CDS.4243 or g.29556.CDS.4644 or g.29556.CDS.2154 or g.29556.CDS.1276 or g.29556.CDS.4458 or g.29556.CDS.379 or g.29556.CDS.1560 or g.29556.CDS.4710 or g.29556.CDS.1481 or g.29556.CDS.2702 or g.29556.CDS.4462 or g.29556.CDS.1474 or g.29556.CDS.2965

103. 4-methyl-trans-pent-2-enoyl-ACPNAD+ oxidoreductase (A-specific), EC 1.3.1.9
   4-methyl-trans-pent-2-enoyl-ACP + H+ + NADH => 4-methyl-pentanoyl-ACP + NAD+  (cytosol)
   Genes: g.29556.CDS.4218

104. enoyl-[acyl-carrier-protein] reductase (NADH) (n-C6:0), EC 1.3.1.9
   H+ + NADH + trans-Hex-2-enoyl-[acyl-carrier protein] => Hexanoyl-ACP (n-C6:0ACP) + NAD+  (cytosol)
   Genes: g.29556.CDS.4218

105. 3-oxoacyl-[acyl-carrier-protein] synthase (n-C8:0), EC 2.3.1.41
   H+ + Hexanoyl-ACP (n-C6:0ACP) + Malonyl-[acyl-carrier protein] => 3-Oxooctanoyl-[acyl-carrier protein] + acyl carrier protein + CO2  (cytosol)
   Genes: (g.29556.CDS.3845 or g.29556.CDS.4145) and g.29556.CDS.4689

106. 3-oxoacyl-[acyl-carrier-protein] reductase (n-C8:0), EC 1.1.1.100
   3-Oxooctanoyl-[acyl-carrier protein] + H+ + NADPH <=> (R)-3-Hydroxyoctanoyl-[acyl-carrier protein] + NADP+  (cytosol)
   Genes: g.29556.CDS.1560 or g.29556.CDS.379 or g.29556.CDS.4458 or g.29556.CDS.4644 or g.29556.CDS.1276 or g.29556.CDS.2154 or g.29556.CDS.4243 or g.29556.CDS.102 or g.29556.CDS.3118 or g.29556.CDS.2814 or g.29556.CDS.2965 or g.29556.CDS.4462 or g.29556.CDS.1474 or g.29556.CDS.2702 or g.29556.CDS.1481 or g.29556.CDS.4710

107. enoyl-[acyl-carrier-protein] reductase (NADPH) (n-C6:0), EC 1.3.1.10
   H+ + NADPH + trans-Hex-2-enoyl-[acyl-carrier protein] => Hexanoyl-ACP (n-C6:0ACP) + NADP+  (cytosol)
   Genes: g.29556.CDS.3575

108. 6mthept2eACP[c][e]:nad[c]P+ oxidoreductase (A-specific), EC 1.3.1.10
   6-methyl-trans-hept-2-enoyl-ACP + H+ + NADPH => 6-methyl-heptanoyl-ACP + NADP+  (cytosol)
   Genes: g.29556.CDS.3575

109. 6-methyl-heptanoyl-ACPmalonyl-[acyl-carrier-protein] C-acyltransferase (decarboxylating), EC 2.3.1.41
   6-methyl-heptanoyl-ACP + H+ + Malonyl-[acyl-carrier protein] => 8-methyl-3-oxo-nonanoyl-ACP + acyl carrier protein + CO2  (cytosol)
   Genes: g.29556.CDS.4689 and (g.29556.CDS.3845 or g.29556.CDS.4145)

110. 8-methyl-3-oxo-nonanoyl-ACPNADP+ oxidoreductase, EC 1.1.1.100
   8-methyl-3-oxo-nonanoyl-ACP + H+ + NADPH <=> 8-methyl-3-hydroxy-nonanoyl-ACP + NADP+  (cytosol)
   Genes: g.29556.CDS.3118 or g.29556.CDS.2814 or g.29556.CDS.102 or g.29556.CDS.4243 or g.29556.CDS.1276 or g.29556.CDS.2154 or g.29556.CDS.4644 or g.29556.CDS.1560 or g.29556.CDS.379 or g.29556.CDS.4458 or g.29556.CDS.4710 or g.29556.CDS.2702 or g.29556.CDS.1481 or g.29556.CDS.1474 or g.29556.CDS.4462 or g.29556.CDS.2965

111. 6-methyl-trans-hept-2-enoyl-ACPNAD+ oxidoreductase (A-specific), EC 1.3.1.9
   6-methyl-trans-hept-2-enoyl-ACP + H+ + NADH => 6-methyl-heptanoyl-ACP + NAD+  (cytosol)
   Genes: g.29556.CDS.4218

112. enoyl-[acyl-carrier-protein] reductase (NADH) (n-C8:0), EC 1.3.1.9
   H+ + NADH + trans-Oct-2-enoyl-[acyl-carrier protein] => NAD+ + Octanoyl-ACP (n-C8:0ACP)  (cytosol)
   Genes: g.29556.CDS.4218

113. 3-oxoacyl-[acyl-carrier-protein] synthase (n-C10:0), EC 2.3.1.41
   H+ + Malonyl-[acyl-carrier protein] + Octanoyl-ACP (n-C8:0ACP) => 3-Oxodecanoyl-[acyl-carrier protein] + acyl carrier protein + CO2  (cytosol)
   Genes: g.29556.CDS.4689 and (g.29556.CDS.4145 or g.29556.CDS.3845)

114. 3-oxoacyl-[acyl-carrier-protein] reductase (n-C10:0), EC 1.1.1.100
   3-Oxodecanoyl-[acyl-carrier protein] + H+ + NADPH <=> (R)-3-Hydroxydecanoyl-[acyl-carrier protein] + NADP+  (cytosol)
   Genes: g.29556.CDS.1481 or g.29556.CDS.2702 or g.29556.CDS.4710 or g.29556.CDS.2965 or g.29556.CDS.4462 or g.29556.CDS.1474 or g.29556.CDS.4243 or g.29556.CDS.102 or g.29556.CDS.2814 or g.29556.CDS.3118 or g.29556.CDS.4458 or g.29556.CDS.379 or g.29556.CDS.1560 or g.29556.CDS.4644 or g.29556.CDS.1276 or g.29556.CDS.2154

115. enoyl-[acyl-carrier-protein] reductase (NADPH) (n-C8:0), EC 1.3.1.10
   H+ + NADPH + trans-Oct-2-enoyl-[acyl-carrier protein] => NADP+ + Octanoyl-ACP (n-C8:0ACP)  (cytosol)
   Genes: g.29556.CDS.3575

116. 8mtnon2eACP[c][e]:nad[c]P+ oxidoreductase (A-specific), EC 1.3.1.10
   8-methyl-trans-non-2-enoyl-ACP + H+ + NADPH => 8-methyl-nonanoyl-ACP + NADP+  (cytosol)
   Genes: g.29556.CDS.3575

117. 8-methyl-nonanoyl-ACPmalonyl-[acyl-carrier-protein] C-acyltransferase (decarboxylating), EC 2.3.1.41
   8-methyl-nonanoyl-ACP + H+ + Malonyl-[acyl-carrier protein] => 10-methyl-3-oxo-undecanoyl-ACP + acyl carrier protein + CO2  (cytosol)
   Genes: g.29556.CDS.4689 and (g.29556.CDS.4145 or g.29556.CDS.3845)

118. 10-methyl-3-oxo-undecanoyl-ACPNADP+ oxidoreductase, EC 1.1.1.100
   10-methyl-3-oxo-undecanoyl-ACP + H+ + NADPH <=> 10-methyl-3-hydroxy-undecanoyl-ACP + NADP+  (cytosol)
   Genes: g.29556.CDS.1560 or g.29556.CDS.4458 or g.29556.CDS.379 or g.29556.CDS.4644 or g.29556.CDS.2154 or g.29556.CDS.1276 or g.29556.CDS.4243 or g.29556.CDS.102 or g.29556.CDS.3118 or g.29556.CDS.2814 or g.29556.CDS.2965 or g.29556.CDS.4462 or g.29556.CDS.1474 or g.29556.CDS.2702 or g.29556.CDS.1481 or g.29556.CDS.4710

119. 8-methyl-trans-non-2-enoyl-ACPNAD+ oxidoreductase (A-specific), EC 1.3.1.9
   8-methyl-trans-non-2-enoyl-ACP + H+ + NADH => 8-methyl-nonanoyl-ACP + NAD+  (cytosol)
   Genes: g.29556.CDS.4218

120. 3-hydroxyacyl-CoA dehydratase (3-hydroxyisobutyryl-CoA), EC 4.2.1.17
   2-Methylprop-2-enoyl-CoA + H2O => (S)-3-Hydroxyisobutyryl-CoA  (cytosol)
   Genes: g.29556.CDS.4622 or g.29556.CDS.4182 or g.29556.CDS.4173 or g.29556.CDS.4226 or g.29556.CDS.1024 or g.29556.CDS.866

121. 2-Methylprop-2-enoyl-CoA (2-Methylbut-2-enoyl-CoA), EC 4.2.1.17
   2-methylcrotonoyl-CoA(4-) + H2O <=> (2S,3S)-3-hydroxy-2-methylbutanoyl-CoA(4-)  (cytosol)
   Genes: (g.29556.CDS.1024 or g.29556.CDS.4226 or g.29556.CDS.866 or g.29556.CDS.4622 or g.29556.CDS.4182 or g.29556.CDS.4173) or g.29556.CDS.1999

122. 3-hydroxyacyl-CoA dehydrogenase (2-Methylacetoacetyl-CoA), EC 1.1.1.35
   (2S,3S)-3-hydroxy-2-methylbutanoyl-CoA(4-) + NAD+ <=> 2-methylacetoacetyl-CoA(4-) + H+ + NADH  (cytosol)
   Genes: ((g.29556.CDS.1146 or g.29556.CDS.1999 or g.29556.CDS.2335) and g.29556.CDS.1999) or (g.29556.CDS.2335 or g.29556.CDS.1999 or g.29556.CDS.1146)

123. fatty-acid--CoA ligase (tetradecanoate)
   ATP + CoA + tetradecanoate (n-C14:0) <=> AMP + Diphosphate + Tetradecanoyl-CoA (n-C14:0CoA)  (cytosol)
   Genes: g.29556.CDS.400 or g.29556.CDS.1429 or g.29556.CDS.3993 or g.29556.CDS.1179 or g.29556.CDS.4057 or g.29556.CDS.2559

124. C160 Fatty Acid Activation, EC 6.2.1.3
   ATP + CoA + Hexadecanoate (n-C16:0) => AMP + Palmitoyl-CoA (n-C16:0CoA) + Diphosphate  (cytosol)
   Genes: g.29556.CDS.2559 or g.29556.CDS.1179 or g.29556.CDS.4057 or g.29556.CDS.3993 or g.29556.CDS.1429 or g.29556.CDS.400

125. Fatty-Acid- Coenzyme A Ligase (Hexadecenoate)
   ATP + CoA + Hexadecenoate (n-C16:1) <=> AMP + Hexadecenoyl-CoA (n-C16:1CoA) + Diphosphate  (cytosol)
   Genes: g.29556.CDS.2559 or g.29556.CDS.4057 or g.29556.CDS.1179 or g.29556.CDS.3993 or g.29556.CDS.1429 or g.29556.CDS.400

126. C180 Fatty Acid Activation, EC 6.2.1.3
   ATP + CoA + octadecanoate (n-C18:0) => AMP + Diphosphate + Stearoyl-CoA (n-C18:0CoA)  (cytosol)
   Genes: g.29556.CDS.400 or g.29556.CDS.1429 or g.29556.CDS.3993 or g.29556.CDS.1179 or g.29556.CDS.4057 or g.29556.CDS.2559

127. C181 Fatty Acid Activation, EC 6.2.1.3
   ATP + CoA + octadecenoate (n-C18:1) => AMP + Octadecenoyl-CoA (n-C18:1CoA) + Diphosphate  (cytosol)
   Genes: g.29556.CDS.1179 or g.29556.CDS.4057 or g.29556.CDS.2559 or g.29556.CDS.400 or g.29556.CDS.3993 or g.29556.CDS.1429

128. fatty-acid--CoA ligase (ANTEISO15), EC 6.2.1.3
   ATP + CoA + Fatty acid (Anteiso-C15:0) <=> fa4coa,Anteiso-C15:0 CoA Anteisopentadecanoyl-CoA + AMP + Diphosphate  (cytosol)
   Genes: g.29556.CDS.400 or g.29556.CDS.1429 or g.29556.CDS.3993 or g.29556.CDS.1179 or g.29556.CDS.4057 or g.29556.CDS.2559

129. fatty-acid--CoA ligase (ANTEISO17), EC 6.2.1.3
   ATP + CoA + Fatty acid (Anteiso-C17:0) <=> fa12coa,Anteiso-C17:0 CoA Anteisoheptadecanoyl-CoA + AMP + Diphosphate  (cytosol)
   Genes: g.29556.CDS.3993 or g.29556.CDS.1429 or g.29556.CDS.400 or g.29556.CDS.2559 or g.29556.CDS.4057 or g.29556.CDS.1179

130. fatty-acid--CoA ligase (ISO14), EC 6.2.1.3
   ATP + CoA + Fatty acid (Iso-C14:0) <=> AMP + fa1coa,Iso-C14:0 CoA Isotetradecanoyl-CoA + Diphosphate  (cytosol)
   Genes: g.29556.CDS.400 or g.29556.CDS.3993 or g.29556.CDS.1429 or g.29556.CDS.1179 or g.29556.CDS.4057 or g.29556.CDS.2559

131. fatty-acid--CoA ligase (ISO15), EC 6.2.1.3
   ATP + CoA + Fatty acid (Iso-C15:0) <=> AMP + fa3coa,Iso-C15:0 CoA Isopentadecanoyl-CoA + Diphosphate  (cytosol)
   Genes: g.29556.CDS.4057 or g.29556.CDS.1179 or g.29556.CDS.2559 or g.29556.CDS.400 or g.29556.CDS.1429 or g.29556.CDS.3993

132. fatty-acid--CoA ligase (ISO16), EC 6.2.1.3
   ATP + CoA + Fatty acid (iso-C16:0) <=> AMP + fa6coa,Iso-C16:0 CoA Isohexadecanoyl-CoA + Diphosphate  (cytosol)
   Genes: g.29556.CDS.2559 or g.29556.CDS.1179 or g.29556.CDS.4057 or g.29556.CDS.3993 or g.29556.CDS.1429 or g.29556.CDS.400

133. fatty-acid--CoA ligase (ISO17), EC 6.2.1.3
   ATP + CoA + Fatty acid (Iso-C17:0) <=> AMP + fa11coa, Iso-C17:0 CoA Isoheptadecanoyl-CoA + Diphosphate  (cytosol)
   Genes: g.29556.CDS.4057 or g.29556.CDS.1179 or g.29556.CDS.2559 or g.29556.CDS.400 or g.29556.CDS.1429 or g.29556.CDS.3993

134. 3-hydroxyacyl-CoA dehydrogenase (acetoacetyl-CoA), EC 1.1.1.35
   Acetoacetyl-CoA + H+ + NADH <=> (S)-3-hydroxybutanoyl-CoA(4-) + NAD+  (cytosol)
   Genes: ((g.29556.CDS.1146 or g.29556.CDS.1999 or g.29556.CDS.2335) and g.29556.CDS.1999) or (g.29556.CDS.1999 or g.29556.CDS.1146 or g.29556.CDS.2335)

135. 3-hydroxyacyl-CoA dehydratase (3-hydroxybutanoyl-CoA), EC 4.2.1.17
   (S)-3-hydroxybutanoyl-CoA(4-) <=> crotonoyl-CoA(4-) + H2O  (cytosol)
   Genes: g.29556.CDS.4622 or g.29556.CDS.4182 or g.29556.CDS.4173 or g.29556.CDS.4226 or g.29556.CDS.1024 or g.29556.CDS.866

136. 3-hydroxyacyl-CoA dehydrogenase (3-oxohexanoyl-CoA), EC 1.1.1.35
   3-Oxohexanoyl-CoA + H+ + NADH <=> (S)-3-Hydroxyhexanoyl-CoA + NAD+  (cytosol)
   Genes: (g.29556.CDS.1999 and (g.29556.CDS.2335 or g.29556.CDS.1146 or g.29556.CDS.1999)) or (g.29556.CDS.2335 or g.29556.CDS.1146 or g.29556.CDS.1999)

137. 3-hydroxyacyl-CoA dehydrogenase (3-oxooctanoyl-CoA), EC 1.1.1.35
   3-Oxooctanoyl-CoA + H+ + NADH <=> (S)-3-Hydroxyoctanoyl-CoA + NAD+  (cytosol)
   Genes: ((g.29556.CDS.2335 or g.29556.CDS.1146 or g.29556.CDS.1999) and g.29556.CDS.1999) or (g.29556.CDS.2335 or g.29556.CDS.1999 or g.29556.CDS.1146)

138. 3-hydroxyacyl-CoA dehydratase (3-hydroxyoctanoyl-CoA), EC 4.2.1.17
   (S)-3-Hydroxyoctanoyl-CoA <=> H2O + trans-Oct-2-enoyl-CoA  (cytosol)
   Genes: g.29556.CDS.4226 or g.29556.CDS.1024 or g.29556.CDS.866 or g.29556.CDS.4622 or g.29556.CDS.4182 or g.29556.CDS.4173

139. acyl-CoA dehydrogenase (octanoyl-CoA), reversed, EC 1.3.8.7, 1.3.8.8
   H+ + NADH + trans-Oct-2-enoyl-CoA => NAD+ + Octanoyl-CoA (n-C8:0CoA)  (cytosol)
   Genes: g.29556.CDS.2004

140. 3-hydroxyacyl-CoA dehydrogenase (3-oxodecanoyl-CoA), EC 1.1.1.35
   3-Oxodecanoyl-CoA + H+ + NADH <=> (S)-3-Hydroxydecanoyl-CoA + NAD+  (cytosol)
   Genes: ((g.29556.CDS.1999 or g.29556.CDS.1146 or g.29556.CDS.2335) and g.29556.CDS.1999) or (g.29556.CDS.1146 or g.29556.CDS.1999 or g.29556.CDS.2335)

141. 3-hydroxyacyl-CoA dehydratase (3-hydroxydecanoyl-CoA), EC 4.2.1.17
   (S)-3-Hydroxydecanoyl-CoA <=> trans-Dec-2-enoyl-CoA + H2O  (cytosol)
   Genes: g.29556.CDS.4226 or g.29556.CDS.1024 or g.29556.CDS.866 or g.29556.CDS.4622 or g.29556.CDS.4182 or g.29556.CDS.4173

142. acyl-CoA dehydrogenase (decanoyl-CoA), reversed, EC 1.3.8.7, 1.3.8.8
   trans-Dec-2-enoyl-CoA + H+ + NADH => Decanoyl-CoA (n-C10:0CoA) + NAD+  (cytosol)
   Genes: g.29556.CDS.2004

143. 3-hydroxyacyl-CoA dehydrogenase (3-oxododecanoyl-CoA), EC 1.1.1.35
   3-Oxododecanoyl-CoA + H+ + NADH <=> (S)-3-Hydroxydodecanoyl-CoA + NAD+  (cytosol)
   Genes: (g.29556.CDS.1999 and (g.29556.CDS.1146 or g.29556.CDS.1999 or g.29556.CDS.2335)) or (g.29556.CDS.2335 or g.29556.CDS.1999 or g.29556.CDS.1146)

144. 3-hydroxyacyl-CoA dehydratase (3-hydroxydodecanoyl-CoA), EC 4.2.1.17
   (S)-3-Hydroxydodecanoyl-CoA <=> trans-Dodec-2-enoyl-CoA + H2O  (cytosol)
   Genes: g.29556.CDS.4226 or g.29556.CDS.1024 or g.29556.CDS.866 or g.29556.CDS.4182 or g.29556.CDS.4622 or g.29556.CDS.4173

145. acyl-CoA dehydrogenase (dodecanoyl-CoA), reversed, EC 1.3.8.7, 1.3.8.8
   trans-Dodec-2-enoyl-CoA + H+ + NADH => Dodecanoyl-CoA (n-C12:0CoA) + NAD+  (cytosol)
   Genes: g.29556.CDS.2004

146. 3-hydroxyacyl-CoA dehydrogenase (3-oxotetradecanoyl-CoA), EC 1.1.1.35
   3-Oxotetradecanoyl-CoA + H+ + NADH <=> (S)-3-Hydroxytetradecanoyl-CoA + NAD+  (cytosol)
   Genes: (g.29556.CDS.1999 and (g.29556.CDS.2335 or g.29556.CDS.1146 or g.29556.CDS.1999)) or (g.29556.CDS.1999 or g.29556.CDS.1146 or g.29556.CDS.2335)

147. 3-hydroxyacyl-CoA dehydratase (3-hydroxytetradecanoyl-CoA), EC 4.2.1.17
   (S)-3-Hydroxytetradecanoyl-CoA <=> H2O + trans-Tetradec-2-enoyl-CoA  (cytosol)
   Genes: g.29556.CDS.866 or g.29556.CDS.4226 or g.29556.CDS.1024 or g.29556.CDS.4173 or g.29556.CDS.4622 or g.29556.CDS.4182

148. acyl-CoA dehydrogenase (tetradecanoyl-CoA), reversed, EC 1.3.8.7, 1.3.8.8
   H+ + NADH + trans-Tetradec-2-enoyl-CoA => NAD+ + Tetradecanoyl-CoA (n-C14:0CoA)  (cytosol)
   Genes: g.29556.CDS.2004

149. 3-hydroxyacyl-CoA dehydrogenase (3-oxohexadecanoyl-CoA), EC 1.1.1.35
   3-oxopalmitoyl-CoA(4-) + H+ + NADH <=> (S)-3-Hydroxyhexadecanoyl-CoA + NAD+  (cytosol)
   Genes: (g.29556.CDS.1999 and (g.29556.CDS.1146 or g.29556.CDS.1999 or g.29556.CDS.2335)) or (g.29556.CDS.2335 or g.29556.CDS.1999 or g.29556.CDS.1146)

150. 3-hydroxyacyl-CoA dehydratase (3-hydroxyhexadecanoyl-CoA), EC 4.2.1.17
   (S)-3-Hydroxyhexadecanoyl-CoA <=> H2O + trans-Hexadec-2-enoyl-CoA  (cytosol)
   Genes: g.29556.CDS.866 or g.29556.CDS.1024 or g.29556.CDS.4226 or g.29556.CDS.4173 or g.29556.CDS.4622 or g.29556.CDS.4182

151. acyl-CoA dehydrogenase (hexadecanoyl-CoA), irreversible, EC 1.3.8.7, 1.3.8.8
   H+ + trans-Hexadec-2-enoyl-CoA + NADH => NAD+ + Palmitoyl-CoA (n-C16:0CoA)  (cytosol)
   Genes: g.29556.CDS.2004

152. 3-hydroxyadipyl-CoA dehydrogenase (NADH), EC 1.1.1.35
   (3S)-3-Hydroxyadipyl-CoA + NAD+ => H+ + NADH + 3-Oxoadipyl-CoA  (cytosol)
   Genes: ((g.29556.CDS.1999 or g.29556.CDS.1146 or g.29556.CDS.2335) and g.29556.CDS.1999) or (g.29556.CDS.2335 or g.29556.CDS.1146 or g.29556.CDS.1999)

153. beta-ketoacyl-ACP synthase, EC 2.3.1.41
   Acetyl-ACP + H+ + Malonyl-[acyl-carrier protein] => acyl carrier protein + Acetoacetyl-ACP + CO2  (cytosol)
   Genes: (g.29556.CDS.3845 or g.29556.CDS.4145) and g.29556.CDS.4689

154. 3-oxoacyl-[acyl-carrier-protein] reductase (n-C4:0), EC 1.1.1.100
   Acetoacetyl-ACP + H+ + NADPH <=> (3R)-3-Hydroxyacyl-[acyl-carrier protein] + NADP+  (cytosol)
   Genes: g.29556.CDS.102 or g.29556.CDS.3118 or g.29556.CDS.2814 or g.29556.CDS.4243 or g.29556.CDS.4644 or g.29556.CDS.1276 or g.29556.CDS.2154 or g.29556.CDS.1560 or g.29556.CDS.379 or g.29556.CDS.4458 or g.29556.CDS.4710 or g.29556.CDS.2702 or g.29556.CDS.1481 or g.29556.CDS.4462 or g.29556.CDS.1474 or g.29556.CDS.2965

Subsystem: Fatty acid synthesis